Coenzyme A biosynthesis in Sphingomonas ginsenosidimutans

Class: Cofactor biosynthesis. Proteins placed by automatic annotation (unreviewed entries).

Sub-pathway: CoA from (R)-pantothenate
Step 1 of 5: pantothenate kinase (EC 2.7.1.33). Genes: coaX (COA17_04670, A0A2A4I3B0)
  (R)-pantothenate + ATP = (R)-4'-phosphopantothenate + ADP + H(+) [RHEA:16373]
Step 3 of 5: phosphopantothenoylcysteine decarboxylase (EC 4.1.1.36); phosphopantothenate--cysteine ligase (CTP) (EC 6.3.2.5). Genes: coaBC (COA17_13925, A0A2A4HUW4)
  N-[(R)-4-phosphopantothenoyl]-L-cysteine + H(+) = (R)-4'-phosphopantetheine + CO2 [RHEA:16793]
  (R)-4'-phosphopantothenate + L-cysteine + CTP = N-[(R)-4-phosphopantothenoyl]-L-cysteine + CMP + diphosphate + H(+) [RHEA:19397]
Step 4 of 5: pantetheine-phosphate adenylyltransferase (EC 2.7.7.3). Genes: coaD (COA17_06845, A0A2A4HYY5)
  (R)-4'-phosphopantetheine + ATP + H(+) = 3'-dephospho-CoA + diphosphate [RHEA:19801]
Step 5 of 5: dephospho-CoA kinase (EC 2.7.1.24). Genes: coaE (COA17_09215, A0A2A4HZF5)
  3'-dephospho-CoA + ATP = ADP + CoA + H(+) [RHEA:18245]
